Protoheme biosynthesis in Mumia zhuanghuii

Class: Porphyrin-containing compound metabolism. Proteins placed by automatic annotation (unreviewed entries).

Member: coproporphyrinogen III oxidase (coproporphyrin-forming) (EC 1.3.3.15). Genes: hemG (FHE65_15650, A0A5C4M9W4), hemG (FE697_006970, A0A5Q6RZ33)
  coproporphyrinogen III + 3 O2 = coproporphyrin III + 3 H2O2 [RHEA:43436]
Member: coproporphyrin ferrochelatase (EC 4.99.1.9). Genes: cpfC (FHE65_05140, A0A5C4MUQ0), cpfC (FE697_019440, A0A5Q6RPW6)
  Fe-coproporphyrin III + 2 H(+) = coproporphyrin III + Fe(2+) [RHEA:49572]
